Release of Hh-Np from the secreting cell

Organism: Gallus gallus
Source: Reactome R-GGA-5362798

Inferred computationally, by protein orthology, from the curated human pathway; names of forms and residue numbers follow that pathway's proteins.

Part of: Hedgehog ligand biogenesis

Evidence (PubMed): 23719536, 21257310

Steps, following the curated links (steps without a link are placed after those that make their inputs):

Step 1. Hh-Np binds GPC5
Reaction: CHOL-N-palmitoyl-L-cysteine Hh + GPI-GPC5 → Hh-Np:GPI-GPC5
Location: plasma membrane
Where:
  CHOL-N-palmitoyl-L-cysteine Hh = any of CHOL-N-palmitoyl-L-cysteine-SHH(24-197), CHOL-N-palmitoyl-L-cysteine-DHH(23-198), CHOL-N-palmitoyl-L-cysteine-IHH(28-202)
  CHOL-N-palmitoyl-L-cysteine-SHH(24-197): with glycine cholesterol ester at 197, N-palmitoyl-L-cysteine at 24
  CHOL-N-palmitoyl-L-cysteine-DHH(23-198): with glycine cholesterol ester at 198, N-palmitoyl-L-cysteine at 23
  CHOL-N-palmitoyl-L-cysteine-IHH(28-202): with glycine cholesterol ester at 202, N-palmitoyl-L-cysteine at 28
  GPI-GPC5: with 2 x O-xylosyl-L-serine, glycosylphosphatidylinositolated residue
  Hh-Np:GPI-GPC5 = complex of CHOL-N-palmitoyl-L-cysteine Hh, GPI-GPC5
Evidence (PubMed): 23719536, 21339334, 23867465, 21257310, 22467855, 17210683, 18477453
Follows, from another pathway: Hh-Np traffics to the plasma membrane (in Hedgehog ligand biogenesis)
Leads to: step 2

Step 2. NOTUM releases Hh-Np:GPC5 from the plasma membrane
Reaction: Hh-Np:GPI-GPC5 [plasma membrane] → Hh-Np:GPC5 [extracellular region]
Enzyme or catalyst: NOTUM [extracellular region], C-type glycerophospholipase activity (EC 3.1.4.3)
Where:
  Hh-Np:GPC5 = complex of Hedgehog protein N product, GPC5 {2 x O-xylosyl-L-serine}
  Hedgehog protein N product = any of CHOL-N-palmitoyl-L-cysteine-SHH(24-197), CHOL-N-palmitoyl-L-cysteine-DHH(23-198), CHOL-N-palmitoyl-L-cysteine-IHH(28-202)
Evidence (PubMed): 17967162, 15647319, 20412775, 15963974, 12015973, 17609110

Step 3. Hh-Np binds SCUBE2 in the extracellular region to promote long-range signalling
Reaction: Hh-Np:DISP2 [plasma membrane] + SCUBE2 [extracellular region] → Hh-Np:SCUBE2 [extracellular region] + DISP2 [plasma membrane]
Where:
  Hh-Np:DISP2 = complex of CHOL-N-palmitoyl-L-cysteine Hh, DISP2
  Hh-Np:SCUBE2 = complex of Hedgehog protein N product, SCUBE2
Evidence (PubMed): 22677548, 22609552, 22902404

Participating genes (7): DHH, DISP2, GPC5, IHH, NOTUM, SCUBE2, SHH